L-rhamnose degradation in Hafnia alvei FB1

Class: Carbohydrate degradation. Proteins placed by automatic annotation (unreviewed entries).

Sub-pathway: glycerone phosphate from L-rhamnose
Step 1 of 3: L-rhamnose isomerase (EC 5.3.1.14). Genes: rhaA (AT03_06320, A0A097QZY1)
  L-rhamnopyranose = L-rhamnulose [RHEA:23160]
Step 2 of 3: rhamnulokinase (EC 2.7.1.5). Genes: rhaB (AT03_06325, A0A097QZZ9)
  L-rhamnulose + ATP = L-rhamnulose 1-phosphate + ADP + H(+) [RHEA:20117]
Step 3 of 3: rhamnulose-1-phosphate aldolase (EC 4.1.2.19). Genes: rhaD (AT03_06315, A0A097R026)
  L-rhamnulose 1-phosphate = (S)-lactaldehyde + dihydroxyacetone phosphate [RHEA:19689]
